# Photosynthesis > photophosphorylation > photosystem II > repair and reassembly cycle > repair factor (PPL1)

Organism: Gossypium hirsutum
Source: MapMan bin assignment (PLAZA 5.0)

Genes assigned to this bin (2):
- Gohir.D05G300200
- Gohir.A05G300500

Identifier: 1.1.1.4.4
Parent bin: Photosynthesis > photophosphorylation > photosystem II > repair and reassembly cycle
